Thiamine metabolism in Acinetobacter dispersus
Subsystem of 70348.3 (emmamglass/ProbioticsAndWomensHealth), a genome-scale metabolic model of Acinetobacter dispersus. It holds 10 reactions and 14 genes.
The model file names no subsystems; reactions are grouped by the subsystem or pathway that their identifiers have in BiGG, VMH, KEGG or MetaCyc, so a group may be only a fragment of its pathway.
Identifiers like ads:FPL17_16310 are KEGG genes, often of other species, which seem to stand in for this genome's matching genes.

1. 1-Deoxy-D-Xylulose-5-Phosphate Synthase (rxn27845_c), EC 2.2.1.7
   Pyruvate + H+ + Glyceraldehyde3-phosphate -> CO2 + 1-deoxy-D-xylulose5-phosphate  (cytosol)
   Genes: ads:FPL17_16310

2. Hydroxymethylpyrimidine Kinase (Phosphorylating) (rxn28046_c), EC 2.7.1.49
   Toxopyrimidine + ATP <-> ADP + H+ + 4-Amino-5-phosphomethyl-2-methylpyrimidine  (cytosol)
   Genes: ads:FPL17_10115

3. Hydroxymethylpyrimidine Phosphokinase (rxn28109_c), EC 2.7.4.7
   4-Amino-5-phosphomethyl-2-methylpyrimidine + ATP <-> 4-Amino-2-methyl-5-diphosphomethylpyrimidine + ADP  (cytosol)
   Genes: ads:FPL17_10115

4. Tmp-Ppase (rxn29006_c), EC 2.5.1.3
   4-Methyl-5--2-phosphoethyl-thiazole + H+ + 4-Amino-2-methyl-5-diphosphomethylpyrimidine <-> PPi + Thiamine phosphate  (cytosol)
   Genes: ads:FPL17_00695 or bps:BPSS1216

5. Rxnqt-4191.D (rxn33098_c), EC 3.1.3.-, 3.1.3.100, 3.1.3.2
   Thiamine phosphate + H2O -> Thiamin + Phosphate + H+  (cytosol)
   Genes: ads:FPL17_16790 or ads:FPL17_11585 or ads:FPL17_16785 or psuu:Psuf_007680 or llm:llmg_1854

6. Thiamin Diphosphate Phosphohydrolase (rxn31790_c), EC 3.6.1.15
   H2O + TPP <-> Phosphate + H+ + Thiamine phosphate  (cytosol)
   Genes: ads:FPL17_11585 or psuu:Psuf_007680

7. ATP:thiamin-phosphate phosphotransferase (rxn38718_c), EC 2.7.4.16
   ATP + Thiamine phosphate -> ADP + TPP  (cytosol)
   Genes: ads:FPL17_14740

8. glycine oxidase (rxn07295_c), EC 1.4.3.19
   Glycine -> Iminoglycine + 2 H+  (cytosol)
   Genes: ads:FPL17_09705

9. Thiamin Hydrolase (rxn32104_c), EC 3.5.99.2
   4-Methyl-5--2-hydroxyethyl-thiazole + Toxopyrimidine -> H2O + Thiamin  (cytosol)
   Genes: ads:FPL17_15315 or meku:HUW50_17710

10. Hydroxyethylthiazole Kinase (rxn31983_c), EC 2.7.1.50
   ATP + 4-Methyl-5--2-hydroxyethyl-thiazole <-> ADP + H+ + 4-Methyl-5--2-phosphoethyl-thiazole  (cytosol)
   Genes: ads:FPL17_07580

Genes: ads:FPL17_16790, ads:FPL17_11585, ads:FPL17_16785, psuu:Psuf_007680, llm:llmg_1854, ads:FPL17_16310, ads:FPL17_14740, ads:FPL17_10115, ads:FPL17_09705, ads:FPL17_15315, meku:HUW50_17710, ads:FPL17_00695, bps:BPSS1216, ads:FPL17_07580